Pathway: Steroid degradation - Stutzerimonas zhaodongensis
KEGG pathway pzd00984
Organism: Stutzerimonas zhaodongensis (Prokaryotes > Bacteria > other Gammaproteobacteria > Stutzerimonas)
Genes are placed on KEGG's reference pathway by orthology. The organism may not use every step.
Class: Metabolism > Xenobiotics biodegradation and metabolism

Reactions
  Androsta-1,4-diene-3,17-dione => 9alpha-Hydroxyandrosta-1,4-diene-3,17-dione. Androsta-1,4-diene-3,17-dione + 2 Reduced ferredoxin + 2 H+ + Oxygen <=> 9alpha-Hydroxyandrosta-1,4-diene-3,17-dione + 2 Oxidized ferredoxin + H2O (R09860, EC 1.14.15.30). Catalysed by 3-ketosteroid 9alpha-monooxygenase subunit B: KQ248_00520.
  3-[(3aS,4S,5R,7aS)-5-Hydroxy-7a-methyl-1-oxooctahydro-1H-inden-4-yl]-3-oxopropanoyl-CoA => Acetyl-CoA + (3aS,4S,5R,7aS)-5-Hydroxy-7a-methyl-1-oxooctahydro-1H-indene-4-carboxyl-CoA. 3-[(3aS,4S,5R,7aS)-5-Hydroxy-7a-methyl-1-oxooctahydro-1H-inden-4-yl]-3-oxopropanoyl-CoA + CoA <=> (3aS,4S,5R,7aS)-5-Hydroxy-7a-methyl-1-oxooctahydro-1H-indene-4-carboxyl-CoA + Acetyl-CoA (R13479, EC 2.3.1.16). Catalysed by acetyl-CoA acyltransferase: KQ248_17820, fadA (KQ248_18275).
  9-Carboxy-6-methyl-3,7-dioxononanoyl-CoA => Acetyl-CoA + 7-Carboxy-4-methyl-5-oxoheptanoyl-CoA. 9-Carboxy-6-methyl-3,7-dioxononanoyl-CoA + CoA <=> 7-Carboxy-4-methyl-5-oxoheptanoyl-CoA + Acetyl-CoA (R13483, EC 2.3.1.16). Catalysed by acetyl-CoA acyltransferase: KQ248_17820, fadA.
  (25R)-3-Oxocholest-4-en-26-oyl-CoA <=> (25S)-3-Oxocholest-4-en-26-oyl-CoA (R13462, EC 5.1.99.4). Catalysed by alpha-methylacyl-CoA racemase: KQ248_15025.
  3,24-Dioxocholest-4-en-26-oyl-CoA => Propanoyl-CoA + 3-Oxochol-4-en-24-oyl-CoA. 3,24-Dioxocholest-4-en-26-oyl-CoA + CoA <=> 3-Oxochol-4-en-24-oyl-CoA + Propanoyl-CoA (R13467, EC 2.3.1.16). Catalysed by acetyl-CoA acyltransferase: KQ248_17820, fadA.
  3,22-Dioxochol-4-en-24-oyl-CoA => Acetyl-CoA + 3-Oxopregnene-20-carboxyl-CoA. 3,22-Dioxochol-4-en-24-oyl-CoA + CoA <=> 3-Oxopregnene-20-carboxyl-CoA + Acetyl-CoA (R13471, EC 2.3.1.16). Catalysed by acetyl-CoA acyltransferase: KQ248_17820, fadA.
